Organism: Wenyingzhuangia fucanilytica CZ1127, genome GCF_001697185.1 (Bacteroidota); 8 of 12 orthologous groups of one pathway present.

- AtpA, FoF1-type ATP synthase, alpha subunit (COG0056; EC 7.1.2.2): AXE80_RS14075 (WP_068828481.1, 524 aa)
  ATP + H2O + 4 H(+)(in) = ADP + phosphate + 5 H(+)(out)
- AtpD, FoF1-type ATP synthase, beta subunit (COG0055; EC 7.1.2.2): AXE80_RS00650 (WP_068823995.1, 504 aa)
  ATP + H2O + 4 H(+)(in) = ADP + phosphate + 5 H(+)(out)
- AtpG, FoF1-type ATP synthase, gamma subunit (COG0224; EC 7.1.2.2): AXE80_RS14080 (WP_068828483.1, 286 aa)
  ATP + H2O + 4 H(+)(in) = ADP + phosphate + 5 H(+)(out)
- AtpH, FoF1-type ATP synthase, delta subunit (COG0712; EC 7.1.2.2): AXE80_RS14070 (WP_068828479.1, 184 aa)
  ATP + H2O + 4 H(+)(in) = ADP + phosphate + 5 H(+)(out)
- AtpC, FoF1-type ATP synthase, epsilon subunit (COG0355; EC 7.1.2.2): AXE80_RS00655 (WP_068823996.1, 97 aa)
  ATP + H2O + 4 H(+)(in) = ADP + phosphate + 5 H(+)(out)
- AtpB, FoF1-type ATP synthase, membrane subunit a (COG0356; EC 7.1.2.2): AXE80_RS14055 (WP_068828938.1, 389 aa)
  ATP + H2O + 4 H(+)(in) = ADP + phosphate + 5 H(+)(out)
- AtpF, FoF1-type ATP synthase, membrane subunit b or b' (COG0711; EC 7.1.2.2): AXE80_RS14065 (WP_068828478.1, 166 aa)
  ATP + H2O + 4 H(+)(in) = ADP + phosphate + 5 H(+)(out)
- AtpE, FoF1-type ATP synthase, membrane subunit c/Archaeal/vacuolar-type H+-ATPase, subunit K (COG0636; EC 7.1.2.2): AXE80_RS14060 (WP_068828477.1, 64 aa)
  ATP + H2O + 4 H(+)(in) = ADP + phosphate + 5 H(+)(out)
Not found in this genome: AtpI (COG3312), AtpZ (COG5336), Atp1 (COG5756), AtpR (COG5757)

Pathway or system: FoF1-type ATP synthase.
